Pathway: Thiamine metabolism - Paraburkholderia terrae
KEGG pathway pter00730
Organism: Paraburkholderia terrae (Prokaryotes > Bacteria > Betaproteobacteria > Paraburkholderia)
The steps and any description are KEGG's general ones. This genome's genes are matched to them by orthology.
Class: Metabolism > Metabolism of cofactors and vitamins

## Thiamine biosynthesis, prokaryotes, AIR (+ DXP/glycine) => TMP/TPP (module M00895, partly present)
(1) Sulfur-carrier protein => Adenylyl-[sulfur-carrier protein]. Reaction R07459. No gene is listed for this step.
(2) Adenylyl-[sulfur-carrier protein] => Thiocarboxy-[sulfur-carrier protein]. Reaction R07461. No gene is listed for this step.
(3) New starting compound: Glycine => Iminoglycine. Glycine + Oxygen <=> Iminoglycine + Hydrogen peroxide (R07463, EC 1.4.3.19). Catalysed by glycine oxidase: C2L65_14345.
(4) 1-Deoxy-D-xylulose 5-phosphate + Iminoglycine + Thiocarboxy-[sulfur-carrier protein] => 2-[(2R,5Z)-2-Carboxy-4-methylthiazol-5(2H)-ylidene]ethyl phosphate. 1-Deoxy-D-xylulose 5-phosphate + Iminoglycine + Thiocarboxy-[sulfur-carrier protein] <=> 2-[(2R,5Z)-2-Carboxy-4-methylthiazol-5(2H)-ylidene]ethyl phosphate + Sulfur-carrier protein + 2 H2O (R10247, EC 2.8.1.10). Catalysed by thiazole synthase: C2L65_14335.
(5) 2-[(2R,5Z)-2-Carboxy-4-methylthiazol-5(2H)-ylidene]ethyl phosphate => 2-(2-Carboxy-4-methylthiazol-5-yl)ethyl phosphate. Reaction R09977. No gene is listed for this step.
(6) New starting compound: Aminoimidazole ribotide => 4-Amino-2-methyl-5-(phosphooxymethyl)pyrimidine. Aminoimidazole ribotide + S-Adenosyl-L-methionine <=> 4-Amino-2-methyl-5-(phosphooxymethyl)pyrimidine + 5'-Deoxyadenosine + L-Methionine + Formate + CO (R03472, EC 4.1.99.17). Catalysed by phosphomethylpyrimidine synthase: C2L65_05330.
(7) 4-Amino-2-methyl-5-(phosphooxymethyl)pyrimidine => 4-Amino-5-hydroxymethyl-2-methylpyrimidine diphosphate. ATP + 4-Amino-2-methyl-5-(phosphooxymethyl)pyrimidine <=> ADP + 4-Amino-5-hydroxymethyl-2-methylpyrimidine diphosphate (R04509, EC 2.7.4.7). Catalysed by hydroxymethylpyrimidine/phosphomethylpyrimidine kinase: thiD (C2L65_06205), C2L65_12230.
(8) 4-Amino-5-hydroxymethyl-2-methylpyrimidine diphosphate + 2-(2-Carboxy-4-methylthiazol-5-yl)ethyl phosphate => Thiamin monophosphate. 4-Amino-5-hydroxymethyl-2-methylpyrimidine diphosphate + 2-(2-Carboxy-4-methylthiazol-5-yl)ethyl phosphate <=> Thiamin monophosphate + Diphosphate + CO2 (R10712, EC 2.5.1.3). Catalysed by thiamine-phosphate pyrophosphorylase: C2L65_14330.
(9) Thiamin monophosphate => Thiamin diphosphate. ATP + Thiamin monophosphate <=> ADP + Thiamin diphosphate (R00617, EC 2.7.4.16). Catalysed by thiamine-monophosphate kinase: thiL (C2L65_13455).

## Thiamine salvage pathway, HMP/HET => TMP (module M00899, partly present)
(1) 5-(2-Hydroxyethyl)-4-methylthiazole => 4-Methyl-5-(2-phosphooxyethyl)thiazole. Reaction R04448. No gene is listed for this step.
(2) New starting compound: 4-Amino-5-hydroxymethyl-2-methylpyrimidine => 4-Amino-2-methyl-5-(phosphooxymethyl)pyrimidine. ATP + 4-Amino-5-hydroxymethyl-2-methylpyrimidine <=> ADP + 4-Amino-2-methyl-5-(phosphooxymethyl)pyrimidine (R03471, EC 2.7.1.49). Catalysed by hydroxymethylpyrimidine/phosphomethylpyrimidine kinase: thiD, C2L65_12230.
(3) 4-Amino-2-methyl-5-(phosphooxymethyl)pyrimidine => 4-Amino-5-hydroxymethyl-2-methylpyrimidine diphosphate. Reaction R04509 (thiD, C2L65_12230), as in step 7 of module M00895.
(4) 4-Amino-5-hydroxymethyl-2-methylpyrimidine diphosphate + 4-Methyl-5-(2-phosphooxyethyl)thiazole => Thiamin monophosphate. 4-Amino-5-hydroxymethyl-2-methylpyrimidine diphosphate + 4-Methyl-5-(2-phosphooxyethyl)thiazole <=> Diphosphate + Thiamin monophosphate (R03223, EC 2.5.1.3). Catalysed by thiamine-phosphate pyrophosphorylase: C2L65_14330.

## Further reactions
  Thiamin monophosphate => Thiamine. Thiamin monophosphate + H2O <=> Thiamine + Orthophosphate (R02135, EC 3.1.3.100). Catalysed by ribosome biogenesis GTPase / thiamine phosphate phosphatase: rsgA (C2L65_04105).
  Thiamin diphosphate => Thiamin monophosphate. Thiamin diphosphate + H2O <=> Thiamin monophosphate + Orthophosphate (R00615, EC 3.6.1.-). Catalysed by ribosome biogenesis GTPase / thiamine phosphate phosphatase: rsgA.
  Thiamin diphosphate => Thiamin triphosphate. Thiamin diphosphate + ADP <=> Thiamin triphosphate + AMP (R11319, EC 2.7.4.3). Catalysed by adenylate kinase: C2L65_02715.
  D-Glyceraldehyde 3-phosphate + Pyruvate => 1-Deoxy-D-xylulose 5-phosphate. Pyruvate + D-Glyceraldehyde 3-phosphate <=> 1-Deoxy-D-xylulose 5-phosphate + CO2 (R05636, EC 2.2.1.7). Catalysed by 1-deoxy-D-xylulose-5-phosphate synthase: C2L65_28330, dxs (C2L65_30475).
  [Enzyme]-cysteine + L-Cysteine => [Enzyme]-S-sulfanylcysteine. [Enzyme]-cysteine + L-Cysteine <=> [Enzyme]-S-sulfanylcysteine + L-Alanine (R07460, EC 2.8.1.7). Catalysed by cysteine desulfurase: C2L65_05660.

## Compounds on the reference map, across all species
NAD+; Pyridoxal phosphate; Pyruvate; Glycine; Thiamin diphosphate; L-Tyrosine; L-Cysteine; D-Glyceraldehyde 3-phosphate; Thiamine; Thiamin monophosphate; 4-Amino-5-hydroxymethyl-2-methylpyrimidine; Thiamine acetic acid; Thiamin triphosphate; Aminoimidazole ribotide; 5-(2-Hydroxyethyl)-4-methylthiazole; 4-Methyl-5-(2-phosphooxyethyl)thiazole; 4-Amino-2-methyl-5-(phosphooxymethyl)pyrimidine; 4-Amino-5-hydroxymethyl-2-methylpyrimidine diphosphate; Thiamine aldehyde; 1-Deoxy-D-xylulose 5-phosphate; Iminoglycine; Sulfur-carrier protein; [Enzyme]-cysteine; [Enzyme]-S-sulfanylcysteine; Adenylyl-[sulfur-carrier protein]; Thiocarboxy-[sulfur-carrier protein]; N-Formyl-4-amino-5-aminomethyl-2-methylpyrimidine; 2-[(2R,5Z)-2-Carboxy-4-methylthiazol-5(2H)-ylidene]ethyl phosphate; 2-(2-Carboxy-4-methylthiazol-5-yl)ethyl phosphate; 4-Amino-5-aminomethyl-2-methylpyrimidine; ADP-5-ethyl-4-methylthiazole-2-carboxylate

## Related pathways
  Glycolysis / Gluconeogenesis; Purine metabolism; Glycine, serine and threonine metabolism; Cysteine and methionine metabolism; Phenylalanine, tyrosine and tryptophan biosynthesis; Vitamin B6 metabolism
